Pyridoxine 5'-phosphate biosynthesis in Croceibacterium salegens

Class: Cofactor biosynthesis. Proteins placed by automatic annotation (unreviewed entries).

Sub-pathway: pyridoxine 5'-phosphate from D-erythrose 4-phosphate
Step 4 of 5: 4-hydroxythreonine-4-phosphate dehydrogenase (EC 1.1.1.262). Genes: pdxA (GRI89_01905, A0A6I4SSI2)
  4-(phosphooxy)-L-threonine + NAD(+) = 3-amino-2-oxopropyl phosphate + CO2 + NADH [RHEA:32275]
Step 5 of 5: pyridoxine 5'-phosphate synthase (EC 2.6.99.2). Genes: pdxJ (GRI89_12145, A0A6I4SY54)
  3-amino-2-oxopropyl phosphate + 1-deoxy-D-xylulose 5-phosphate = pyridoxine 5'-phosphate + phosphate + 2 H2O + H(+) [RHEA:15265]
